Organism: Comamonas kerstersii. Proteins placed by automatic annotation (unreviewed entries).

Sub-pathway: (S)-tetrahydrodipicolinate from L-aspartate
Step 1 of 4: aspartate kinase (EC 2.7.2.4). Genes: AS359_07145 (A0A0W7Z3A7)
  L-aspartate + ATP = 4-phospho-L-aspartate + ADP [RHEA:23776]
Step 2 of 4: aspartate-semialdehyde dehydrogenase (EC 1.2.1.11). Genes: asd (AS359_13315, A0A0W7YXI5)
  L-aspartate 4-semialdehyde + phosphate + NADP(+) = 4-phospho-L-aspartate + NADPH + H(+) [RHEA:24284]
Step 3 of 4: 4-hydroxy-tetrahydrodipicolinate synthase (EC 4.3.3.7). Genes: dapA (AS359_08895, A0A0W7Z109)
  L-aspartate 4-semialdehyde + pyruvate = (2S,4S)-4-hydroxy-2,3,4,5-tetrahydrodipicolinate + H2O + H(+) [RHEA:34171]
Step 4 of 4: 4-hydroxy-tetrahydrodipicolinate reductase (EC 1.17.1.8). Genes: dapB (AS359_11795, A0A0W7YTN3)
  (S)-2,3,4,5-tetrahydrodipicolinate + NAD(+) + H2O = (2S,4S)-4-hydroxy-2,3,4,5-tetrahydrodipicolinate + NADH + H(+) [RHEA:35323]
  (S)-2,3,4,5-tetrahydrodipicolinate + NADP(+) + H2O = (2S,4S)-4-hydroxy-2,3,4,5-tetrahydrodipicolinate + NADPH + H(+) [RHEA:35331]

Sub-pathway: DL-2,6-diaminopimelate from (S)-tetrahydrodipicolinate
Step 1 of 1: diaminopimelate dehydrogenase (EC 1.4.1.16). Genes: AS359_09645 (A0A0W7Z111)
  meso-2,6-diaminopimelate + NADP(+) + H2O = (S)-2-amino-6-oxoheptanedioate + NH4(+) + NADPH + H(+) [RHEA:13561]

Sub-pathway: LL-2,6-diaminopimelate from (S)-tetrahydrodipicolinate (succinylase route)
Step 1 of 3: 2,3,4,5-tetrahydropyridine-2,6-dicarboxylate N-succinyltransferase (EC 2.3.1.117). Genes: dapD (AS359_04440, A0A0W7YS92)
  (S)-2,3,4,5-tetrahydrodipicolinate + succinyl-CoA + H2O = (S)-2-succinylamino-6-oxoheptanedioate + CoA [RHEA:17325]
Step 3 of 3: succinyl-diaminopimelate desuccinylase (EC 3.5.1.18). Genes: dapE (AS359_04450, A0A0W7YS98), AS359_01280 (A0A0W7YVR0)
  N-succinyl-(2S,6S)-2,6-diaminopimelate + H2O = (2S,6S)-2,6-diaminopimelate + succinate [RHEA:22608]

Sub-pathway: DL-2,6-diaminopimelate from LL-2,6-diaminopimelate
Step 1 of 1: diaminopimelate epimerase (EC 5.1.1.7). Genes: dapF (AS359_12880, A0A0W7YXR6)
  (2S,6S)-2,6-diaminopimelate = meso-2,6-diaminopimelate [RHEA:15393]

Sub-pathway: L-lysine from DL-2,6-diaminopimelate
Step 1 of 1: diaminopimelate decarboxylase (EC 4.1.1.20). Genes: lysA (AS359_00765, A0A0W7YVU5)
  meso-2,6-diaminopimelate + H(+) = L-lysine + CO2 [RHEA:15101]

Pathway: L-lysine biosynthesis via DAP pathway (amino-acid biosynthesis) in Comamonas kerstersii.
